A KEGG organism pathway
Organism: Neisseria musculi (Prokaryotes > Bacteria > Betaproteobacteria > Neisseria)
Projected from a reference pathway through KEGG orthologs, so not all of it need apply to this organism.

[Genes]
- H7A79_0699: cyclophilin type peptidyl-prolyl cis-trans isomerase/CLD family protein [K03767; EC 5.2.1.8]

This pathway is Viral life cycle - HIV-1 - Neisseria musculi.
KEGG pathway nmus03250
Class: Genetic Information Processing > Information processing in viruses
